Acetyl-CoA biosynthesis in Streptomyces malaysiense

Class: Metabolic intermediate biosynthesis. Proteins placed by automatic annotation (unreviewed entries).

Sub-pathway: acetyl-CoA from acetate
Step 1 of 2: acetate kinase (EC 2.7.2.1). Genes: ackA (VT52_009790, A0A1J4Q662)
  acetate + ATP = acetyl phosphate + ADP [RHEA:11352]
Step 2 of 2: phosphate acetyltransferase (EC 2.3.1.8). Genes: VT52_009785 (A0A1J4Q617)
  acetyl-CoA + phosphate = acetyl phosphate + CoA [RHEA:19521]
